# Glycerophospholipid metabolism - Schlesneria sp. DSM 10557
KEGG pathway schl00564
Organism: Schlesneria sp. DSM 10557 (Prokaryotes > Bacteria > Planctomycetota > Schlesneria)
Genes are placed on KEGG's reference pathway by orthology. The organism may not use every step.
Only part of this genome's gene assignments is listed here.
Class: Metabolism > Lipid metabolism

[Reactions]
  sn-Glycerol 3-phosphate <=> Glycerone phosphate. sn-Glycerol 3-phosphate + NAD+ <=> Glycerone phosphate + NADH + H+ (R00842, EC 1.1.1.94). Catalysed by glycerol-3-phosphate dehydrogenase (NAD(P)+): QJS52_07465.
  sn-Glycerol 3-phosphate <=> Glycerone phosphate. sn-Glycerol 3-phosphate + NADP+ <=> Glycerone phosphate + NADPH + H+ (R00844, EC 1.1.1.94). Catalysed by glycerol-3-phosphate dehydrogenase (NAD(P)+): QJS52_07465.
  sn-Glycerol 3-phosphate => 1-Acyl-sn-glycerol 3-phosphate. Acyl phosphate + sn-Glycerol 3-phosphate <=> 1-Acyl-sn-glycerol 3-phosphate + Orthophosphate (R12241, EC 2.3.1.275). Catalysed by acyl phosphate:glycerol-3-phosphate acyltransferase: plsY (QJS52_04945).
  CDP-diacylglycerol => Phosphatidylglycerophosphate. CDP-diacylglycerol + sn-Glycerol 3-phosphate <=> CMP + Phosphatidylglycerophosphate (R01801, EC 2.7.8.5). Catalysed by CDP-diacylglycerol---glycerol-3-phosphate 3-phosphatidyltransferase: pgsA (QJS52_20150).
  Phosphatidylglycerol => Cardiolipin. 2 Phosphatidylglycerol <=> Cardiolipin + Glycerol (R07390, EC 2.7.8.-). Catalysed by cardiolipin synthase A/B: cls (QJS52_06585).
